Sulfur metabolism in Pusillimonas sp. T7-7
Subsystem of KBase model GCF_000209655.1, a genome-scale metabolic model of Pusillimonas sp. T7-7. It holds 3 reactions and 3 genes.
The model file names no subsystems; reactions are grouped by the subsystem or pathway that their identifiers have in BiGG, VMH, KEGG or MetaCyc, so a group may be only a fragment of its pathway.

reaction | equation | compartment | EC | gene rule | PMID
AMP,sulfite:thioredoxin-disulfide oxidoreductase(adenosine-5'-phosphosulfate-forming) | APS + trdrd → AMP + H+ + Sulfite + trdox | cytosol | 1.8.4.10 | PT7_RS12620 | -
hydrogen-sulfide:NADP+ oxidoreductase | 3 H2O + 3 NADP + H2S ⇌ 3 NADPH + 3 H+ + Sulfite | cytosol | 1.8.1.2, 1.8.2.2 | PT7_RS00855 and PT7_RS00860 | -
adenosine 3',5'-bisphosphate,sulfite:oxidized-thioredoxin oxidoreductase (3'-phosphoadenosine-5'-phosphosulfate -forming) | 3-phosphoadenylylsulfate + trdrd → Adenosine 3-5-bisphosphate + H+ + Sulfite + trdox | cytosol | 1.8.4.8 | PT7_RS12620 | -